Redox homeostasis > thiol-based redox regulation > thioredoxin activities > H-type thioredoxin
Malus domestica, MapMan bin assignment (PLAZA 5.0)

Identifier: 10.4.3.2
Parent bin: Redox homeostasis > thiol-based redox regulation > thioredoxin activities

Genes assigned to this bin (20):
- MD01G1170300
- MD04G1176500
- MD05G1336400
- MD06G1228800
- MD07G1237200
- MD08G1023500
- MD09G1045800
- MD10G1228900
- MD10G1311900
- MD12G1190800
- MD13G1080800
- MD13G1081200
- MD14G1238000
- MD15G1020900
- MD15G1021000
- MD15G1251000
- MD16G1080300
- MD16G1080400
- MD17G1046700
- MD17G1134000
